# Drug metabolism - cytochrome P450 - Pediculus humanus corporis (human body louse)
KEGG pathway phu00982
Organism: Pediculus humanus corporis (human body louse) (Eukaryotes > Animals > Insects > other Insecta)
Genes are placed on KEGG's reference pathway by orthology. The organism may not use every step.
Class: Metabolism > Xenobiotics biodegradation and metabolism

## Reactions
- Morphine (BAN) => Morphine-3-glucuronide. Morphine + UDP-glucuronate <=> Morphine-3-glucuronide + UDP (R08262, EC 2.4.1.17). Catalysed by glucuronosyltransferase: Phum_PHUM296780, Phum_PHUM177490.
- Morphine (BAN) => Morphine-6-glucuronide. Morphine + UDP-glucuronate <=> Morphine-6-glucuronide + UDP (R08263, EC 2.4.1.17). Catalysed by glucuronosyltransferase: Phum_PHUM296780, Phum_PHUM177490.
- Codeine (USP) => Codeine-6-glucuronide. UDP-glucuronate + Codeine <=> UDP + Codeine-6-glucuronide (R08261, EC 2.4.1.17). Catalysed by glucuronosyltransferase: Phum_PHUM296780, Phum_PHUM177490.
- Aldophosphamide => 4-Glutathionyl cyclophosphamide. Aldophosphamide + Glutathione <=> 4-Glutathionyl cyclophosphamide + H2O (R08280, EC 2.5.1.18). Catalysed by glutathione S-transferase: Phum_PHUM454040, Phum_PHUM080470, Phum_PHUM189430, Phum_PHUM361810, Phum_PHUM097960, Phum_PHUM333090, Phum_PHUM189440; prostaglandin-H2 D-isomerase / glutathione transferase: Phum_PHUM284560, Phum_PHUM284770, Phum_PHUM009630, Phum_PHUM284550.
- Aldophosphamide => Alcophosphamide. Aldophosphamide + NADH + H+ <=> Alcophosphamide + NAD+ (R08281, EC 1.1.1.1). Catalysed by S-(hydroxymethyl)glutathione dehydrogenase / alcohol dehydrogenase: Phum_PHUM451780.
- 2-Phenyl-1,3-propanediol monocarbamate => 3-Carbamoyl-2-phenylpropionaldehyde. 2-Phenyl-1,3-propanediol monocarbamate + NAD+ <=> 3-Carbamoyl-2-phenylpropionaldehyde + NADH + H+ (R08306, EC 1.1.1.1). Catalysed by S-(hydroxymethyl)glutathione dehydrogenase / alcohol dehydrogenase: Phum_PHUM451780.
- 4-Hydroxy-5-phenyltetrahydro-1,3-oxazin-2-one => 5-Phenyl-1,3-oxazinane-2,4-dione. 4-Hydroxy-5-phenyltetrahydro-1,3-oxazin-2-one + NAD+ <=> 5-Phenyl-1,3-oxazinane-2,4-dione + NADH + H+ (R08310, EC 1.1.1.1). Catalysed by S-(hydroxymethyl)glutathione dehydrogenase / alcohol dehydrogenase: Phum_PHUM451780.

## Compounds on the reference map, across all species
Acrolein; Morphine; Hydroxytamoxifen; Codeine; Chloroacetaldehyde; Carbamazepine; Ifosfamide; Lidocaine; Tamoxifen; Methadone; Valproic acid; Oxcarbazepine; 10-Hydroxycarbazepine; Dihydroxycarbazepine; Carbamazepine-10,11-epoxide; Felbamate; Citalopram; 4-Hydroxycyclophosphamide; 4-Ketocyclophosphamide; Aldophosphamide; Carboxyphosphamide; Phosphoramide mustard; Cyclophosphamide; Levomethadyl acetate; 2,6-Dimethylaniline; 4-Glutathionyl cyclophosphamide; Normorphine; alpha-Hydroxytamoxifen; Tamoxifen N-oxide; N-Desmethyltamoxifen; Endoxifen; N,N-Didesmethyltamoxifen; alpha-Hydroxy-N-desmethyltamoxifen; Dechloroethylcyclophosphamide; Alcophosphamide; Nornitrogen mustard; 4-Hydroxyifosfamide; 4-Ketoifosfamide; 2-Dechloroethylifosfamide; Aldoifosfamide; Carboxyifosfamide; Alcoifosfamide; Isophosphoramide mustard; 3-Hydroxylidocaine; Monoethylglycinexylidide; Glycinexylidide; 4-Hydroxy-2,6-dimethylaniline; 2-Amino-3-methylbenzoate; 3-Hydroxymonoethylglycinexylidide; Norcodeine; Codeine-6-glucuronide; Morphine-6-glucuronide; 2-Hydroxyfelbamate; p-Hydroxyfelbamate; 2-Phenyl-1,3-propanediol monocarbamate; 3-Carbamoyl-2-phenylpropionaldehyde; 3-Carbamoyl-2-phenylpropionic acid; Atropaldehyde; 4-Hydroxy-5-phenyltetrahydro-1,3-oxazin-2-one; 5-Phenyl-1,3-oxazinane-2,4-dione; 2-Hydroxycarbamazepine; 3-Hydroxycarbamazepine; 2,3-Dihydroxycarbamazepine; 2-Hydroxyiminostilbene; 2H-Dibenz[b,f]azepin-2-one; Carbamazepine-o-quinone; Citalopram N-oxide; Demethylcitalopram; Didemethylcitalopram; Citalopram propionic acid; Citalopram aldehyde; Morphine-3-glucuronide; 2-n-Propyl-4-pentenoic acid; 4-Hydroxyvalproic acid; 5-Hydroxyvalproic acid; 3-Hydroxyvalproic acid; 3-Oxovalproic acid; 2-n-Propyl-2-pentenoic acid; 2-n-Propyl-3-pentenoic acid; 2-n-Propyl-4-oxopentanoic acid; 2-Propyl-2,4-pentadienoic acid; 2-Propylsuccinic acid; 2-Propylglutaric acid; 2-Ethylidene-1,5-dimethyl-3,3-diphenylpyrrolidine; 2-Ethyl-5-methyl-3,3-diphenyl-1-pyrroline; L-alpha-Acetyl-N-normethadol; L-alpha-Acetyl-N,N-dinormethadol
